Glutathione biosynthesis in Pseudomonas cremoricolorata

Class: Sulfur metabolism. Proteins placed by automatic annotation (unreviewed entries).

Sub-pathway: glutathione from L-cysteine and L-glutamate
Step 1 of 2: glutamate--cysteine ligase (EC 6.3.2.2). Genes: gshA (LK03_05040, A0A089YA23)
  L-cysteine + L-glutamate + ATP = gamma-L-glutamyl-L-cysteine + ADP + phosphate + H(+) [RHEA:13285]
Step 2 of 2: glutathione synthase (EC 6.3.2.3). Genes: gshB (LK03_03655, A0A089WMK7)
  gamma-L-glutamyl-L-cysteine + glycine + ATP = glutathione + ADP + phosphate + H(+) [RHEA:13557]
